Organism: Aeromonas molluscorum 848. Proteins placed by automatic annotation (unreviewed entries).

Sub-pathway: phosphatidylethanolamine from CDP-diacylglycerol
Step 2 of 2: phosphatidylserine decarboxylase (EC 4.1.1.65). Genes: psd (G113_20672, R1H462)
  a 1,2-diacyl-sn-glycero-3-phospho-L-serine + H(+) = a 1,2-diacyl-sn-glycero-3-phosphoethanolamine + CO2 [RHEA:20828]

Pathway: phosphatidylethanolamine biosynthesis (phospholipid metabolism) in Aeromonas molluscorum 848.
